Organism: Rattus norvegicus
Category: Protein Pathway / Immunological; Gene Regulatory; Cytokine Signaling; Cytoskeletal Signaling; Kinase Signaling; Cellular Response

## Summary
Lysophosphatidic acid (LPA) is a water-soluble phospholipid derivative and a potent signalling molecule that binds to six known lysophosphatidic acid receptors (LPARs), named LPA1-LPA6. All six receptors belong to the G protein-coupled receptor (GPCR) superfamily which initiates intracellular signalling cascades via four G protein classes differentiated by their α subunit type: Gαs, Gαi/o, Gαq/11, Gα12/13. GPCRs mediate a wide range of biological processes, including cell survival, proliferation, migration, and differentiation, vascular regulation, and cytokine release. Due to LPA's physiological importance, abnormal LPA signalling likely contributes to the pathophysiology of many diseases. LPA biosynthesis proceeds through two major pathways: (1) the conversion of lysophospholipids (e.g. LPC, LPE, LPS) into LPA via autotaxin (ATX/Enpp2) and (2) the conversion of phosphatidic acid (PA) into LPA via phospholipase A1 or A2 (PLA1/PLA2). The binding of LPA to an LPAR allosterically activates the heterotrimeric G protein by exchanging GDP for GTP at the G protein's alpha subunit. This results in the dissociation of a Gα-GTP monomer and a Gβγ dimer from the receptor which allows both complexes to begin signalling cascades via downstream effectors. LPA1 signalling has been implicated in important processes such as cell survival, proliferation, adhesion, migration, immune function, and myelination. This receptor can couple with the G proteins Gαi/o, Gαq/11, and Gα12/13. The Gαi/o subunit inhibits the enzyme adenylyl cyclase (AC) which catalyzes the production of the important secondary messenger 3',5'-cyclic AMP (cAMP) from adenosine triphosphate (ATP). Other downstream effectors of Gαi/o include the MAPK/ERK pathway, the PI3K/Akt pathway, and P13K/Rac signalling. The Gαq/11 subunit activates phospholipase C (PLC) which cleaves the membrane lipid phosphatidylinositol 4,5-bisphosphate (PIP2) into the secondary messengers inositol 1,4,5-trisphosphate (IP3) and diacylglycerol (DAG). IP3 diffuses through the cytoplasm to the ER and binds to the inositol 1,4,5-trisphosphate (Ins3P) receptor, releasing calcium from the endoplasmic reticulum into the cytoplasm. Both calcium and DAG activate the kinase activity of protein kinase C beta (PKC). Among many other functions, PKC activates NF-κB. This leads to increased antigen presentation and increased expression of pro-inflammatory cytokines, cell adhesion molecules, and chemotactic factors. The Gα12/13 subunit regulates cell motility and cytoskeletal remodelling by activating the Rho/ROCK and Rho/SRF pathways.

## Proteins
Ras; RAF; MEK; MAPK; RAC-alpha serine/threonine-protein kinase (Akt1, P47196); Guanine nucleotide-binding protein G(I)/G(S)/G(O) subunit gamma-8 (Gng8, P63077); Adenylate cyclase type 5 (Adcy5, Q04400); Serum response factor (Srf, D3ZHH8); Rho-associated protein kinase 1 (Rock1, Q7TP31); Guanine nucleotide-binding protein G(s) subunit alpha isoforms XLas (Gnas, Q63803); Guanine nucleotide-binding protein G(I)/G(S)/G(T) subunit beta-1 (Gnb1, Q9QWG8); Lysophosphatidic acid receptor 6 (Lpar6, Q4G072); PI3K; NF-κB; Rac; Rho; Gα; Gαi/o; Gα12/13; Adenylyl cyclase

## Metabolites
Adenosine triphosphate; Guanosine diphosphate; Guanosine triphosphate; Lysophosphatidic acid; Pyrophosphate; cAMP

## Reactions and transport
1. Gα_Guanosine diphosphate_Gβγ (Rattus norvegicus)_Lysophosphatidic acid receptor 6 (Rattus norvegicus) (Gng8, Gnb1, Lpar6) => Guanosine triphosphate_Gα + Lysophosphatidic acid_Lysophosphatidic acid receptor 6 (Rattus norvegicus) (Lpar6) + Gβγ (Gng8, Gnb1); in Cell Membrane
2. Adenosine triphosphate => cAMP + Pyrophosphate; enzyme: Adenylate cyclase type 5 (Adcy5); EC 4.6.1.1; in Cytoplasm

## Regulation
[Guanosine triphosphate:Gαi/o] inhibits (-) Adenylyl cyclase
Ras activates (+) RAF
[Guanosine triphosphate:Gαi/o] activates (+) PI3K
[Guanosine triphosphate:Gαi/o] activates (+) Ras
MEK activates (+) MAPK
RAF activates (+) MEK
[Guanosine triphosphate:Gα12/13] activates (+) Rho
PI3K activates (+) Rac
Rho activates (+) Rho-associated protein kinase 1 (Rock1)
Rho activates (+) Serum response factor (Srf)
RAC-alpha serine/threonine-protein kinase (Akt1) activates (+) NF-κB
PI3K activates (+) RAC-alpha serine/threonine-protein kinase (Akt1)
Rho-associated protein kinase 1 (Rock1) activates (+) NF-κB
Gαs activates (+) Adenylyl cyclase
Lysophosphatidic acid activates (+) [Gα:Guanosine diphosphate:Gβγ:Lysophosphatidic acid receptor 6]

## Linked pathways
Phospholipid Biosynthesis (SMP0000025) via Lysophosphatidic acid

## References
PMID 1409703, PMID 9221795, PMID 15489334, PMID 22673903, PMID 7896821, PMID 21432781, PMID 7999118, PMID 9632753

Pathway: Lysophosphatidic Acid LPA6 Signalling (SMP0108231, PW109273)